Protein export - Corynebacterium auriscanis
KEGG pathway caus03060
Organism: Corynebacterium auriscanis (Prokaryotes > Bacteria > Actinomycetota > Corynebacterium)
Genes are placed on KEGG's reference pathway by orthology. The organism may not use every step.
Only part of this genome's gene assignments is listed here.
Class: Genetic Information Processing > Folding, sorting and degradation

[Genes]
CAURIC_09985: preprotein translocase subunit SecE [K03073]
CAURIC_09645: preprotein translocase subunit SecY [K03076]
lepB (CAURIC_06470): signal peptidase I [K03100; EC 3.4.21.89]
lspA (CAURIC_04230): signal peptidase II [K03101; EC 3.4.23.36]
ffh (CAURIC_06530): signal recognition particle subunit SRP54 [K03106; EC 3.6.5.4]
ftsY (CAURIC_06540): fused signal recognition particle receptor [K03110]
tatC (CAURIC_05165): sec-independent protein translocase protein TatC [K03118]
misCB (CAURIC_00845): YidC/Oxa1 family membrane protein insertase [K03217]
yidC (CAURIC_11420): YidC/Oxa1 family membrane protein insertase [K03217]
